MapMan bin: Protein biosynthesis > translation initiation > Pre-Initiation Complex (PIC) module > eIF2 Met-tRNA binding factor activity > eIF2 Met-tRNA binding factor complex
Species: Durio zibethinus
Database: MapMan bin assignment (PLAZA 5.0)
Identifier: 17.4.1.2.1
Parent bin: Protein biosynthesis > translation initiation > Pre-Initiation Complex (PIC) module > eIF2 Met-tRNA binding factor activity
Child terms with annotated genes: Protein biosynthesis > translation initiation > Pre-Initiation Complex (PIC) module > eIF2 Met-tRNA binding factor activity > eIF2 Met-tRNA binding factor complex > component eIF2-alpha (3); Protein biosynthesis > translation initiation > Pre-Initiation Complex (PIC) module > eIF2 Met-tRNA binding factor activity > eIF2 Met-tRNA binding factor complex > component eIF2-beta (3); Protein biosynthesis > translation initiation > Pre-Initiation Complex (PIC) module > eIF2 Met-tRNA binding factor activity > eIF2 Met-tRNA binding factor complex > component eIF2-gamma (3)

Protein biosynthesis > translation initiation > Pre-Initiation Complex (PIC) module > eIF2 Met-tRNA binding factor activity > eIF2 Met-tRNA binding factor complex > component eIF2-alpha (3):
Duzib068G0352, Duzib084G0254, Duzib205G1522

Protein biosynthesis > translation initiation > Pre-Initiation Complex (PIC) module > eIF2 Met-tRNA binding factor activity > eIF2 Met-tRNA binding factor complex > component eIF2-beta (3):
Duzib093G0138, Duzib106G0371, Duzib132G0156

Protein biosynthesis > translation initiation > Pre-Initiation Complex (PIC) module > eIF2 Met-tRNA binding factor activity > eIF2 Met-tRNA binding factor complex > component eIF2-gamma (3):
Duzib052G0503, Duzib151G0616, Duzib212G0782
